Organism: Carica papaya
Source: MapMan bin assignment (PLAZA 5.0)

Genes assigned to this bin (6):
Cpa.g.sc1.382, Cpa.g.sc190.11, Cpa.g.sc178.25, Cpa.g.sc1420.3, Cpa.g.sc139.3, Cpa.g.sc1.383

MapMan bin: Chromatin organisation > chromatin structure > DNA wrapping > histone (H4)
Identifier: 12.1.1.4
Parent bin: Chromatin organisation > chromatin structure > DNA wrapping
